Organism: Lutibacter profundi. Proteins placed by automatic annotation (unreviewed entries).

Sub-pathway: L-lysine from L-alpha-aminoadipate (fungal route)
Step 3 of 3: saccharopine dehydrogenase (NAD(+), L-lysine-forming) (EC 1.5.1.7). Genes: Lupro_05280 (A0A120IE66)
  L-saccharopine + NAD(+) + H2O = L-lysine + 2-oxoglutarate + NADH + H(+) [RHEA:12440]

Pathway: L-lysine biosynthesis via AAA pathway (amino-acid biosynthesis) in Lutibacter profundi.
